A KEGG organism pathway
Organism: Loxodonta africana (African savanna elephant) (Eukaryotes > Animals > Mammals > Proboscidea)
The steps and any description are KEGG's general ones. This genome's genes are matched to them by orthology.

[Interactions and regulation (reference wiring, genes placed by orthology)]
Endoxifen inhibits ESR1/ESR2.
Fulvestrant (JAN/USP/INN) inhibits ESR1/ESR2.
Estradiol-17beta has lost its interaction with ESR1/ESR2.
ESR1/ESR2 binds NCOA3/MED1/CARM1.
Estradiol-17beta activates GPER1.
GPER1 activates 100655206 [GNAS]/100669226 [GNAS].
100655206 [GNAS]/100669226 [GNAS] activates SRC and ADCY1 group (ADCY1, ADCY2, ADCY3, ADCY4, ADCY5, ADCY6, ADCY7, ADCY8, ADCY9).
SRC activates MMP2/MMP9.
MMP2/MMP9 activates HBEGF.
HBEGF activates HBEGF.
HBEGF activates EGFR.
EGFR activates SHC1/SHC3/SHC4 and PIK3CA group (PIK3CA, PIK3CB, PIK3CD, PIK3R1, PIK3R2, PIK3R3).
SHC1/SHC3/SHC4 activates GRB2.
GRB2 activates SOS2/SOS1.
SOS2/SOS1 activates KRAS/NRAS.
KRAS/NRAS activates ARAF/BRAF/RAF1.
ARAF/BRAF/RAF1 activates MAP2K1/MAP2K2 by phosphorylation.
MAP2K1/MAP2K2 activates MAPK3/MAPK1 by phosphorylation.
MAPK3/MAPK1 activates JUN and FOS by phosphorylation.
PIK3CA group indirectly activates AKT3/AKT1/AKT2.
AKT3/AKT1/AKT2 indirectly activates MTOR.
MTOR activates RPS6KB1/RPS6KB2.
RPS6KB1/RPS6KB2 activates NCOA3/MED1/CARM1, ESR1/ESR2 and FOS/JUN/SP1 by phosphorylation.
NCOA3/MED1/CARM1 binds FOS/JUN/SP1.
ADCY1 group activates 3',5'-Cyclic AMP.
3',5'-Cyclic AMP activates PRKACB/PRKACA.
PRKACB/PRKACA inhibits ARAF/BRAF/RAF1 by phosphorylation.
PRKACB/PRKACA activates ESR1/ESR2, NCOA3/MED1/CARM1, FOS/JUN/SP1 and RPS6KB1/RPS6KB2 by phosphorylation.
ESR1/ESR2 binds NCOR1.
IGF1 activates IGF1R.
IGF1R activates SHC1/SHC3/SHC4 and PIK3CA group.
GPER1 binds PTK2 and SRC.
PTK2 binds SRC.
PTK2 activates PIK3CA group.
Tamoxifen (INN) activates GPER1.
ERBB2 activates SHC1/SHC3/SHC4 and PIK3CA group.
NCOA3/MED1/CARM1 binds SRC.
SRC activates ESR1/ESR2, NCOA3/MED1/CARM1 and FOS/JUN/SP1 by phosphorylation.
MAPK13/MAPK12/MAPK14 activates ESR1/ESR2, NCOA3/MED1/CARM1 and FOS/JUN/SP1 by phosphorylation.
JAG1 activates NOTCH1 group (NOTCH1, NOTCH2, NOTCH3, NOTCH4).
BCL2 inhibits BAX, BAD and BIK.
MAPK9/MAPK10/MAPK8 activates ESR1/ESR2, NCOA3/MED1/CARM1 and FOS/JUN/SP1 by phosphorylation.
MDM2 inhibits TP53.
TP53 activates 104845647 [CDKN2A], CDKN2C, CDKN1A and CDKN1B.
CDKN1A inhibits CDK4.
CDK4 inhibits RB1.
RB1 inhibits E2F1/E2F2/E2F3.
104845647 [CDKN2A] inhibits CDK4.
CDKN1B inhibits CDK4.
CDKN2C inhibits CDK4.
CCND1 activates CDK4.
DLL1/DLL3/DLL4 activates NOTCH1 group.

[Genes]
PIK3CA (100657948): phosphatidylinositol 4,5-bisphosphate 3-kinase catalytic subunit alpha isoform [K00922; EC 2.7.1.153]
PIK3CB (100658340): phosphatidylinositol 4,5-bisphosphate 3-kinase catalytic subunit beta isoform isoform X1 [K00922; EC 2.7.1.153]
PIK3CD (100666266): phosphatidylinositol 4,5-bisphosphate 3-kinase catalytic subunit delta isoform [K00922; EC 2.7.1.153]
MMP2 (100659450): 72 kDa type IV collagenase [K01398; EC 3.4.24.24]
MMP9 (100664260): LOW QUALITY PROTEIN: matrix metalloproteinase-9 [K01403; EC 3.4.24.35]
CDK4 (104847103): cyclin-dependent kinase 4 [K02089; EC 2.7.11.22]
BAD (100668387): bcl2-associated agonist of cell death [K02158]
BAX (100673560): apoptosis regulator BAX [K02159]
BCL2 (100675268): apoptosis regulator Bcl-2 [K02161]
NOTCH1 (100659212): neurogenic locus notch homolog protein 1 [K02599]
PIK3R1 (100653731): phosphatidylinositol 3-kinase regulatory subunit alpha isoform X1 [K02649]
PIK3R2 (100665045): phosphatidylinositol 3-kinase regulatory subunit beta [K02649]
PIK3R3 (100675496): phosphatidylinositol 3-kinase regulatory subunit gamma [K02649]
SOS2 (100656200): son of sevenless homolog 2 isoform X1 [K03099]
SOS1 (100657379): LOW QUALITY PROTEIN: son of sevenless homolog 1 [K03099]
GPER1 (100677095): G-protein coupled estrogen receptor 1 [K04246]
PRKACB (100656966): cAMP-dependent protein kinase catalytic subunit beta isoform X1 [K04345; EC 2.7.11.11]
PRKACA (100674245): cAMP-dependent protein kinase catalytic subunit alpha [K04345; EC 2.7.11.11]
EGFR (100659125): epidermal growth factor receptor isoform X1 [K04361; EC 2.7.10.1]
GRB2 (100655474): growth factor receptor-bound protein 2 [K04364]
BRAF (100664119): serine/threonine-protein kinase B-raf [K04365; EC 2.7.11.1]
RAF1 (100655727): RAF proto-oncogene serine/threonine-protein kinase isoform X1 [K04366; EC 2.7.11.1]
MAP2K1 (100667623): dual specificity mitogen-activated protein kinase kinase 1 [K04368; EC 2.7.12.2]
MAP2K2 (100657587): dual specificity mitogen-activated protein kinase kinase 2 [K04369; EC 2.7.12.2]
MAPK3 (100658240): mitogen-activated protein kinase 3 [K04371; EC 2.7.11.24]
MAPK1 (100665157): mitogen-activated protein kinase 1 [K04371; EC 2.7.11.24]
FOS (100674799): LOW QUALITY PROTEIN: proto-oncogene c-Fos [K04379]
MAPK9 (100654943): mitogen-activated protein kinase 9 isoform X1 [K04440; EC 2.7.11.24]
MAPK10 (100673395): mitogen-activated protein kinase 10 isoform X1 [K04440; EC 2.7.11.24]
MAPK8 (100674229): mitogen-activated protein kinase 8 isoform X1 [K04440; EC 2.7.11.24]
MAPK13 (100656926): mitogen-activated protein kinase 13 [K04441; EC 2.7.11.24]
MAPK12 (100661039): mitogen-activated protein kinase 12 isoform X1 [K04441; EC 2.7.11.24]
MAPK14 (100673331): mitogen-activated protein kinase 14 isoform X1 [K04441; EC 2.7.11.24]
JUN (100670432): transcription factor AP-1 [K04448]
TP53 (100663725): cellular tumor antigen p53 isoform X1 [K04451]
AKT3 (100657536): RAC-gamma serine/threonine-protein kinase isoform X2 [K04456; EC 2.7.11.1]
AKT1 (100660187): RAC-alpha serine/threonine-protein kinase [K04456; EC 2.7.11.1]
AKT2 (100663184): RAC-beta serine/threonine-protein kinase isoform X1 [K04456; EC 2.7.11.1]
CCND1 (100669703): G1/S-specific cyclin-D1 [K04503]
100655206: guanine nucleotide-binding protein G(s) subunit alpha isoform X1 [K04632]
100669226: neuroendocrine secretory protein 55-like [K04632]
NCOR1 (100669709): LOW QUALITY PROTEIN: nuclear receptor corepressor 1 [K04650]
SP1 (100662543): transcription factor Sp1 [K04684]
RPS6KB1 (100653946): ribosomal protein S6 kinase beta-1 isoform X1 [K04688; EC 2.7.11.1]
RPS6KB2 (100671034): ribosomal protein S6 kinase beta-2 isoform X1 [K04688; EC 2.7.11.1]
ERBB2 (100662583): receptor tyrosine-protein kinase erbB-2 isoform X2 [K05083; EC 2.7.10.1]
IGF1R (100655087): insulin-like growth factor 1 receptor [K05087; EC 2.7.10.1]
IGF1 (100664710): insulin-like growth factor I isoform X1 [K05459]
ABCB11 (100670112): LOW QUALITY PROTEIN: bile salt export pump [K05664]
SRC (100675475): proto-oncogene tyrosine-protein kinase Src [K05704; EC 2.7.10.2]
PTK2 (100668436): LOW QUALITY PROTEIN: focal adhesion kinase 1 [K05725; EC 2.7.10.2]
CARM1 (100669672): histone-arginine methyltransferase CARM1 isoform X1 [K05931; EC 2.1.1.319]
DLL1 (100654838): delta [K06051]
DLL3 (100662144): delta [K06051]
DLL4 (100671694): delta [K06051]
JAG1 (100658294): LOW QUALITY PROTEIN: protein jagged-1 [K06052]
SHC1 (100653766): SHC-transforming protein 1 isoform X2 [K06279]
RB1 (100673196): retinoblastoma-associated protein [K06618]
E2F3 (100656140): transcription factor E2F3 isoform X1 [K06620]
104845647: cyclin-dependent kinase inhibitor 2A [K06621]
CDKN2C (100669475): cyclin-dependent kinase 4 inhibitor C [K06622]
CDKN1B (100674125): cyclin-dependent kinase inhibitor 1B [K06624]
CDKN1A (100671706): cyclin-dependent kinase inhibitor 1 [K06625]
MDM2 (100669448): E3 ubiquitin-protein ligase Mdm2 isoform X2 [K06643; EC 2.3.2.27]
MTOR (100660112): LOW QUALITY PROTEIN: serine/threonine-protein kinase mTOR [K07203; EC 2.7.11.1]
KRAS (100661512): GTPase KRas isoform X2 [K07827]
NRAS (100659051): GTPase NRas [K07828]
ADCY1 (100671072): adenylate cyclase type 1 [K08041; EC 4.6.1.1]
ADCY2 (100673570): LOW QUALITY PROTEIN: adenylate cyclase type 2 [K08042; EC 4.6.1.1]
ADCY3 (100674724): adenylate cyclase type 3 [K08043; EC 4.6.1.1]
ADCY4 (100675525): adenylate cyclase type 4 [K08044; EC 4.6.1.1]
ADCY5 (100670244): LOW QUALITY PROTEIN: adenylate cyclase type 5 [K08045; EC 4.6.1.1]
ADCY6 (100653532): adenylate cyclase type 6 isoform X1 [K08046; EC 4.6.1.1]
ADCY7 (100653771): adenylate cyclase type 7 isoform X1 [K08047; EC 4.6.1.1]
ADCY8 (100661616): adenylate cyclase type 8 [K08048; EC 4.6.1.1]
ADCY9 (100663448): LOW QUALITY PROTEIN: adenylate cyclase type 9 [K08049; EC 4.6.1.1]
HBEGF (100675899): proheparin-binding EGF-like growth factor isoform X2 [K08523]
ESR1 (100677316): estrogen receptor [K08550]
ESR2 (100677158): estrogen receptor beta [K08551]
ARAF (100671404): serine/threonine-protein kinase A-Raf isoform X3 [K08845; EC 2.7.11.1]
E2F2 (100665816): transcription factor E2F2 isoform X1 [K09389]
NCOA3 (100668174): nuclear receptor coactivator 3 isoform X1 [K11256; EC 2.3.1.48]
MED1 (100660695): mediator of RNA polymerase II transcription subunit 1 [K15144]
SHC3 (100659669): SHC-transforming protein 3 [K17448]
SHC4 (100654827): SHC-transforming protein 4 [K17449]
E2F1 (100664468): LOW QUALITY PROTEIN: transcription factor E2F1 [K17454]
BIK (111753233): Bcl-2-interacting killer [K18452]
NOTCH2 (100665966): neurogenic locus notch homolog protein 2 isoform X2 [K20994]
NOTCH3 (100661550): LOW QUALITY PROTEIN: neurogenic locus notch homolog protein 3 [K20995]
NOTCH4 (100656367): LOW QUALITY PROTEIN: neurogenic locus notch homolog protein 4 [K20996]

The pathway described above: Endocrine resistance - Loxodonta africana (African savanna elephant)
KEGG pathway lav01522
Class: Human Diseases > Drug resistance: antineoplastic

Endocrine therapy is a key treatment strategy to control or eradicate hormone-responsive breast cancer. The most commonly used endocrine therapy agents are selective estrogen receptor modulators (SERMs, e.g. tamoxifen), estrogen synthesis inhibitors (e.g. aromatase inhibitors (AIs) such as anastrozole, letrozole, and exemestane), and selective estrogen receptor down-regulators (SERDs, e.g. fulvestrant). However, resistance to these agents has become a major clinical obstacle. Mechanisms of endocrine resistance include loss of ER-alpha expression, altered expression of coactivators or coregulators that play a critical role in ER-mediated gene transcription, ligand-independent growth factor signaling cascades that activate kinases and ER-phosphorylation, altered availability of active tamoxifen metabolites regulated by drug-metabolizing enzymes, such as CYP2D6, and deregulation of the cell cycle and apoptotic machinery.

[Related pathways]
Drug metabolism - cytochrome P450; MAPK signaling pathway; cAMP signaling pathway; Cell cycle; PI3K-Akt signaling pathway; Apoptosis; Notch signaling pathway; Ovarian steroidogenesis
